L-isoleucine biosynthesis in Caldovatus sediminis

Class: Amino-acid biosynthesis. Proteins placed by automatic annotation (unreviewed entries).

Sub-pathway: L-isoleucine from 2-oxobutanoate
Step 1 of 4: acetolactate synthase (EC 2.2.1.6). Genes: GCM10010964_32560 (A0A8J2ZDF2), ilvH (GCM10010964_32570, A0A8J3EDG4)
  2 pyruvate + H(+) = (2S)-2-acetolactate + CO2 [RHEA:25249]
Step 2 of 4: ketol-acid reductoisomerase (NADP(+)) (EC 1.1.1.86); ketol-acid reductoisomerase [NAD(P)(+)] (EC 1.1.1.383). Genes: ilvC (GCM10010964_32580, A0A8J2ZDY3)
  (2R)-2,3-dihydroxy-3-methylbutanoate + NADP(+) = (2S)-2-acetolactate + NADPH + H(+) [RHEA:22068]
  (2R,3R)-2,3-dihydroxy-3-methylpentanoate + NADP(+) = (S)-2-ethyl-2-hydroxy-3-oxobutanoate + NADPH + H(+) [RHEA:13493]
Step 3 of 4: dihydroxy-acid dehydratase (EC 4.2.1.9). Genes: ilvD (GCM10010964_43080, A0A8J2ZFZ6), ilvD1 (GCM10010964_12080, A0A8J3EBD0)
  (2R)-2,3-dihydroxy-3-methylbutanoate = 3-methyl-2-oxobutanoate + H2O [RHEA:24809]
  (2R,3R)-2,3-dihydroxy-3-methylpentanoate = (S)-3-methyl-2-oxopentanoate + H2O [RHEA:27694]
Step 4 of 4: branched-chain-amino-acid transaminase (EC 2.6.1.42). Genes: ilvE (GCM10010964_24150, A0A8J2ZBR4)
  L-isoleucine + 2-oxoglutarate = (S)-3-methyl-2-oxopentanoate + L-glutamate [RHEA:24801]
  L-leucine + 2-oxoglutarate = 4-methyl-2-oxopentanoate + L-glutamate [RHEA:18321]
  L-valine + 2-oxoglutarate = 3-methyl-2-oxobutanoate + L-glutamate [RHEA:24813]
